# Vancomycin resistance - Polaribacter vadi
KEGG pathway pob01502
Organism: Polaribacter vadi (Prokaryotes > Bacteria > Bacteroidota > Polaribacter)
Genes are placed on KEGG's reference pathway by orthology. The organism may not use every step.
Class: Human Diseases > Drug resistance: antimicrobial

Vancomycin (VCM) is a glycopeptide antibiotic agent that inhibits the synthesis of peptidolgycan in the production of bacterial cell walls. It is active in most Gram-positive bacteria and acts by binding to the D-Ala-D-Ala C-terminus of pentapeptide, thus blocking the addition of subunits to the peptidoglycan backbone. The resistance to VCM was first described among enterococci in the late 1980s in Europe. Subsequently, vancomycin-resistant enteococci (VRE) have been observed in many countries. The genes encoding resistance are carried on plasmids that can tranfer themselves from cell to cell and on tranponsons that can jump from plamids to the chromosome. Up to now, at least six resistance operon types are characterized, namely VanA, VanB, VanC, VanD, VanE and VanG. The VanA and VanB operons are detected on plasmids or in the chromosome, whereas the rest are found in the chromosome. In addition, Streptomyces, which is non-pathogenic, non-glycopeptide-producing actinomycete, also shows high-level resistance to VCM. In Streptomyces, novel genes (vanK and vanJ) are characterized with no counterparts found in the resistance clusters of pathogenic bacteria. The expression of vancomycin resistance pathway is induced by the VanS-VanR two component system, and D-Ala-D-Lac or D-Ala-D-Ser dipsipeptides are formed in place of D-Ala-D-Ala dipeptide. Thus, VCM cannot bind to pentadepsipeptide[D-Lac] or pentadepsipeptide[D-Ser]. The D-Ala-D-Lac variation shows high levels of resistance to VCM, especially in VanA type, wheras the D-Ala-D-Ser variation shows low levels of resistance. The modified pepidoglycan can interact with cross-linking enzymes (PBPs), thus cell wall is successfully formed.

[Genes]
- LPB03_03850: peptidase M15 [K08641; EC 3.4.13.22]
- LPB03_06765: D-alanine--D-alanine ligase A [K01921; EC 6.3.2.4]
- LPB03_12900: alanine racemase [K01775; EC 5.1.1.1]
- LPB03_06995: UDP-N-acetylmuramoyl-tripeptide--D-alanyl-D-alanine ligase [K01929; EC 6.3.2.10]
- LPB03_14610: phospho-N-acetylmuramoyl-pentapeptide-transferase [K01000; EC 2.7.8.13]
- LPB03_14625: undecaprenyldiphospho-muramoylpentapeptide beta-N-acetylglucosaminyltransferase [K02563; EC 2.4.1.227]
- LPB03_15655: hypothetical protein [K07260; EC 3.4.17.14]
